Polypeptide chain elongation in Mastigocoleus testarum BC008

Class: Protein biosynthesis. Proteins placed by automatic annotation (unreviewed entries).

Other members. Genes: efp (BC008_31055, A0A0V7ZZH7)
